# Glycerophospholipid metabolism - Arthrobacter alpinus A3
KEGG pathway arw00564
Organism: Arthrobacter alpinus A3 (Prokaryotes > Bacteria > Actinomycetota > Arthrobacter)
Projected from a reference pathway through KEGG orthologs, so not all of it need apply to this organism.
Class: Metabolism > Lipid metabolism

Reactions
  Phosphatidate => CDP-diacylglycerol. CTP + Phosphatidate <=> Diphosphate + CDP-diacylglycerol (R01799, EC 2.7.7.41). Catalysed by phosphatidate cytidylyltransferase: MB46_03510.
  1,2-Diacyl-sn-glycerol => Phosphatidate. ATP + 1,2-Diacyl-sn-glycerol <=> ADP + Phosphatidate (R02240, EC 2.7.1.107). Catalysed by diacylglycerol kinase (ATP): MB46_11760, MB46_15575, MB46_00665.
  sn-Glycero-3-phosphocholine => sn-Glycerol 3-phosphate + Choline. sn-Glycero-3-phosphocholine + H2O <=> Choline + sn-Glycerol 3-phosphate (R01030, EC 3.1.4.46). Catalysed by glycerophosphoryl diester phosphodiesterase: MB46_13325, MB46_06190, MB46_15635, MB46_15230.
  sn-Glycerol 3-phosphate <=> Glycerone phosphate. sn-Glycerol 3-phosphate + NAD+ <=> Glycerone phosphate + NADH + H+ (R00842, EC 1.1.1.94). Catalysed by glycerol-3-phosphate dehydrogenase (NAD(P)+): MB46_09920.
  1-Acyl-sn-glycerol 3-phosphate => Phosphatidate. Phosphatidate + CoA <=> 1-Acyl-sn-glycerol 3-phosphate + Acyl-CoA (R02241, EC 2.3.1.51). Catalysed by 1-acyl-sn-glycerol-3-phosphate acyltransferase: MB46_05030, MB46_04470, MB46_08330, MB46_09925.
  sn-Glycerol 3-phosphate <=> Glycerone phosphate. sn-Glycerol 3-phosphate + NADP+ <=> Glycerone phosphate + NADPH + H+ (R00844, EC 1.1.1.94). Catalysed by glycerol-3-phosphate dehydrogenase (NAD(P)+): MB46_09920.
  sn-Glycerol 3-phosphate <=> Glycerone phosphate. sn-Glycerol 3-phosphate + FAD <=> Glycerone phosphate + FADH2 (R00848, EC 1.1.5.3). Catalysed by glycerol-3-phosphate dehydrogenase: MB46_14395, MB46_04540.
  sn-Glycero-3-phosphoethanolamine => Ethanolamine + sn-Glycerol 3-phosphate. sn-Glycero-3-phosphoethanolamine + H2O <=> Ethanolamine + sn-Glycerol 3-phosphate (R01470, EC 3.1.4.46). Catalysed by glycerophosphoryl diester phosphodiesterase: MB46_13325, MB46_06190, MB46_15635, MB46_15230.
  CDP-diacylglycerol => Phosphatidylglycerophosphate. CDP-diacylglycerol + sn-Glycerol 3-phosphate <=> CMP + Phosphatidylglycerophosphate (R01801, EC 2.7.8.5). Catalysed by CDP-diacylglycerol---glycerol-3-phosphate 3-phosphatidyltransferase: MB46_03890.
  CDP-diacylglycerol + Phosphatidylglycerol => Cardiolipin. Phosphatidylglycerol + CDP-diacylglycerol <=> Cardiolipin + CMP (R02030, EC 2.7.8.41). Catalysed by cardiolipin synthase (CMP-forming): MB46_03365.
  Phosphatidylglycerol => Cardiolipin. 2 Phosphatidylglycerol <=> Cardiolipin + Glycerol (R07390, EC 2.7.8.-). Catalysed by cardiolipin synthase A/B: MB46_11915, MB46_06960, MB46_17045.
